S-adenosyl-L-methionine biosynthesis in Acidipila rosea

Class: Amino-acid biosynthesis. Proteins placed by automatic annotation (unreviewed entries).

Sub-pathway: S-adenosyl-L-methionine from L-methionine
Step 1 of 1: methionine adenosyltransferase (EC 2.5.1.6). Genes: metK (C7378_0104, A0A4R1LAB9)
  L-methionine + ATP + H2O = S-adenosyl-L-methionine + phosphate + diphosphate [RHEA:21080]
